serotonin and melatonin biosynthesis

Organism: Linum usitatissimum
Source: FlaxCyc enzyme list, placed on PMN pathways by enzyme name (computationally predicted pathway/genome database)

Reactions in order:
1. (6R)-L-erythro-5,6,7,8-tetrahydrobiopterin + L-tryptophan + dioxygen => 5-hydroxy-L-tryptophan + 4a-hydroxy-L-erythro-5,6,7,8-tetrahydrobiopterin (EC 1.14.16.4; TRYPTOPHAN-5-MONOOXYGENASE-RXN)
   no enzyme is linked to this step in the database
2. 5-hydroxy-L-tryptophan + H+ => serotonin + CO2 (EC 4.1.1.28; RXN3DJ-170)
   enzyme: 5-hydroxy-L-tryptophan decarboxylase, encoded by LUS10012601.G
3. acetyl-CoA + serotonin => H+ + coenzyme A + N-acetyl-serotonin (EC 2.3.1.87; RXN3DJ-35528)
   no enzyme is linked to this step in the database
4. S-adenosyl-L-methionine + N-acetyl-serotonin => H+ + S-adenosyl-L-homocysteine + melatonin (EC 2.1.1.4; ACETYLSEROTONIN-O-METHYLTRANSFERASE-RXN)
   enzyme: hydroxyindole O-methyltransferase, encoded by LUS10025098.G, LUS10023987.G, LUS10023986.G

Genes (4): LUS10012601.G, LUS10025098.G, LUS10023987.G, LUS10023986.G

Identifier: PWY-6030
Pathway class: Hormone, Neurotransmitter, and Signaling Molecule Biosynthesis
Evidence in the reference record: computational

Summary (from the reference record of this pathway):
Background Serotonin and melatonin are both derived from the amino acid L-tryptophan. Serotonin is a monoamine neurotransmitter found in the CNS and gut. In the CNS, it is causally involved in the regulation of mood, sleep, appetite, memory and learning [PMID 16615082]. Modulation of serotonin at synapses is the modus operandi of several classes of antidepressants. Serotonin in the periphery is expressed in the enterochromaffin cells of the gastrointestinal tract and regulates gut motility. Released from the enterochromaffin cells, it is taken up by platelets and plays a role in primary homeostasis and cell mediated immune responses [PMID 19630576]. Circulating serotonin derived from peripheral tissues is primarily metabolized in the liver to 5-hydroxyindole acetate, which is excreted in the urine, see serotonin degradation. Melatonin is a hormone regulating a number of different physiological functions including sleep induction, circadian rhythm, oxidative stress and immune response [PMID 9674691]. It is synthesized nocturnally in the pineal gland [PMID 20478436]. About this Pathway The biosynthesis of serotonin and melatonin utilize some common reactions starting from L-tryptophan. Tryptophan hydroxylase catalyzes the rate-limiting step of serotonin biosynthesis, the oxidation of L-tryptophan to 5-hydroxy-L-tryptophan [PMID 12379098]. The reaction, which occurs in the presence of molecular oxygen, requires tetrahydrobiopterin as a cofactor. Aromatic L-amino-acid decarboxylase is a pyridoxal 5-phosphate (PLP)-dependent enzyme that catalyzes the decarboxylation of 5-hydroxy-L-tryptophan to the indoleamine serotonin [PMID 1540578]. Serotonin N-acetyltransferase catalyzes the N-acetylation of serotonin to N-acetylserotonin, the rate-limiting step in melatonin synthesis. It is this enzyme which controls the circadian rhythm of melatonin production by the pineal gland. In all vertebrates, enzyme activity is highest at night time and activity decreases very rapidly upon exposure to light [PMID 9238858]. Rhythms in the mammalian pineal gland are set by afferent information derived from the endogenous clock in the hypothalamic suprachiasmatic nucleus (SCN). Acetylserotonin O-methyltransferase is the last enzyme of the melatonin biosynthesis pathway, catalyzing the transfer of a methyl group from S-adenosyl-L-methionine onto N-acetyl-serotonin, to produce melatonin. Melatonin levels are under strong genetic influence and have heterogeneous expression among individuals [PMID 21517957]. Abnormal melatonin synthesis has been reported as a risk factor for a variety of medical conditions, such as diabetes and psychiatric disorders [PMID 18516223].
